A KEGG organism pathway
Organism: Brevundimonas diminuta (Prokaryotes > Bacteria > Alphaproteobacteria > Brevundimonas)
Projected from a reference pathway through KEGG orthologs, so not all of it need apply to this organism.

Reactions
  L-Tyrosine <=> 3-(4-Hydroxyphenyl)pyruvate. L-Tyrosine + 2-Oxoglutarate <=> 3-(4-Hydroxyphenyl)pyruvate + L-Glutamate (R00734, EC 2.6.1.1, 2.6.1.9). Catalysed by aspartate aminotransferase: EQG53_10695; histidinol-phosphate aminotransferase: EQG53_01645.
  Prephenate => 3-(4-Hydroxyphenyl)pyruvate. Prephenate + NAD+ <=> 3-(4-Hydroxyphenyl)pyruvate + CO2 + NADH + H+ (R01728, EC 1.3.1.12). Catalysed by prephenate dehydrogenase: EQG53_06885.

The pathway described above: Novobiocin biosynthesis - Brevundimonas diminuta
KEGG pathway bdm00401
Class: Metabolism > Biosynthesis of other secondary metabolites
